Glycine biosynthesis in Williamsoniiplasma luminosum

Class: Amino-acid biosynthesis. Proteins placed by automatic annotation (unreviewed entries).

Sub-pathway: glycine from L-serine
Step 1 of 1: glycine hydroxymethyltransferase (EC 2.1.2.1). Genes: glyA (ELUMI_v1c01070, A0A2K8NSK7)
  (6R)-5,10-methylene-5,6,7,8-tetrahydrofolate + glycine + H2O = (6S)-5,6,7,8-tetrahydrofolate + L-serine [RHEA:15481]
